Lagging strand synthesis

Organism: Setaria viridis
Source: Plant Reactome R-SVI-9675885

Inferred computationally, by protein orthology, from the curated rice pathway; names of forms and residue numbers follow that pathway's proteins.

Parent pathway: DNA strand Elongation

Steps in order:

(1) Formation of Okazaki fragments
Processive complex → Processive complex:Okazaki fragment
Location: nucleoplasm
Catalyst: DNA polymerase delta tetramer, DNA-directed DNA polymerase activity (EC 2.7.7.7)
Where:
  Processive complex = complex of DNA polymerase delta tetramer, RNA primer:DNA primer:origin duplex:PCNA homotrimer
  DNA polymerase delta tetramer = complex of LOC117833023, LOC117839294, LOC117858224, Ghost homologue of POLD4
  RNA primer:DNA primer:origin duplex:PCNA homotrimer = complex of RNA primer:origin duplex:DNA primer, PCNA homotrimer
  RNA primer:origin duplex:DNA primer = complex of DNA primer, RNA primer:origin duplex:DNA polymerase alpha:primase complex
  RNA primer:origin duplex:DNA polymerase alpha:primase complex = complex of RNA primer, origin of replication, DNA polymerase alpha:primase
  DNA polymerase alpha:primase = complex of LOC117857704, LOC117850652, LOC117865817, Ghost homologue of POLA4
  PCNA homotrimer = complex of 3 LOC117841457
  Processive complex:Okazaki fragment = complex of Processive complex, Okazaki fragment
Follows, from another pathway: Formation of Processive complex (in Leading strand synthesis)
Followed by: step 2

(2) Formation of Flap intermediate
Processive complex:Okazaki fragment → Processive complex:Okazaki fragment:Flap
Location: nucleoplasm
Where:
  Processive complex:Okazaki fragment:Flap = complex of Processive complex:Okazaki fragment, Flap
Followed by: step 3

(3) Binding of RPA to the Flap
RPA-C + Processive complex:Okazaki fragment:Flap → Processive complex:Okazaki fragment:Flap:RPA heterotrimer
Location: nucleoplasm
Where:
  RPA-C = complex of LOC117854839, LOC117835756, Ghost homologue of RPA2C
  Processive complex:Okazaki fragment:Flap:RPA heterotrimer = complex of Processive complex:Okazaki fragment:Flap, RPA-C

Members (9): LOC117833023, LOC117835756, LOC117839294, LOC117841457, LOC117850652, LOC117854839, LOC117857704, LOC117858224, LOC117865817